ADP-L-glycero-beta-D-manno-heptose biosynthesis in Mucilaginibacter pallidiroseus

Class: Nucleotide-sugar biosynthesis. Proteins placed by automatic annotation (unreviewed entries).

Sub-pathway: ADP-L-glycero-beta-D-manno-heptose from D-glycero-beta-D-manno-heptose 7-phosphate
Step 4 of 4: ADP-glyceromanno-heptose 6-epimerase (EC 5.1.3.20). Genes: rfaD (FPZ43_01515, A0A563UK61)
  ADP-D-glycero-beta-D-manno-heptose = ADP-L-glycero-beta-D-manno-heptose [RHEA:17577]
